A KEGG organism pathway
Organism: Siniperca chuatsi (mandarin fish) (Eukaryotes > Animals > Fishes > other Teleostei)
The steps and any description are KEGG's general ones. This genome's genes are matched to them by orthology.

[Genes]
- ngfrb (122867751): nerve growth factor receptor b [K02583]
- ngfra (122869189): tumor necrosis factor receptor superfamily member 16 [K02583]
- nradd (122881332): death domain-containing membrane protein NRADD isoform X1 [K02583]
- 122883687: membrane cofactor protein-like isoform X1 [K04007]
- chrna1 (122884783): acetylcholine receptor subunit alpha [K04803]
- 122886011: acetylcholine receptor subunit alpha-like isoform X1 [K04803]
- 122872205: neural cell adhesion molecule 2-like isoform X1 [K06491]
- ncam1b (122879565): neural cell adhesion molecule 1b isoform X1 [K06491]
- ncam3 (122881004): neural cell adhesion molecule 1 isoform X1 [K06491]
- ncam1a (122887988): neural cell adhesion molecule 1a isoform X1 [K06491]
- nectin4a (122869792): poliovirus receptor-related 4 [K06593]
- nectin4b (122887480): poliovirus receptor-related 4 [K06593]
- npc1 (122886267): NPC intracellular cholesterol transporter 1 [K12385]

This pathway is Virion - Ebolavirus, Lyssavirus and Morbillivirus - Siniperca chuatsi (mandarin fish).
KEGG pathway schu03265
Class: Genetic Information Processing > Information processing in viruses
